# Glycine, serine and threonine metabolism - Erysipelothrix rhusiopathiae Fujisawa
KEGG pathway erh00260
Organism: Erysipelothrix rhusiopathiae Fujisawa (Prokaryotes > Bacteria > other Bacillota > Erysipelothrix)
Projected from a reference pathway through KEGG orthologs, so not all of it need apply to this organism.
Class: Metabolism > Amino acid metabolism

Serine is derived from 3-phospho-D-glycerate, an intermediate of glycolysis, and glycine is derived from serine. Threonine is an essential amino acid, which animals cannot synthesize. In bacteria and plants, threonine is derived from aspartate.

Reactions
* Glycine <=> L-Serine. 5,10-Methylenetetrahydrofolate + Glycine + H2O <=> Tetrahydrofolate + L-Serine (R00945, EC 2.1.2.1). Catalysed by glycine hydroxymethyltransferase: glyA (ERH_1608).
* L-Serine => Pyruvate. L-Serine <=> Pyruvate + Ammonia (R00220, EC 4.3.1.17). Catalysed by L-serine dehydratase: sdaA (ERH_1322), sdaB (ERH_1323).
* Dihydrolipoylprotein => Lipoylprotein. Dihydrolipoylprotein + NAD+ <=> Lipoylprotein + NADH + H+ (R03815, EC 1.8.1.4). Catalysed by dihydrolipoyl dehydrogenase: pdhD.1 (ERH_0441), pdhD.2 (ERH_1407).
* 2-Phospho-D-glycerate <=> 3-Phospho-D-glycerate (R01518, EC 5.4.2.11). Catalysed by 2,3-bisphosphoglycerate-dependent phosphoglycerate mutase: gpmA (ERH_0457).

Compounds on the reference map, across all species
CO2; Ammonia; Pyruvate; Glycine; Glyoxylate; L-Aspartate; L-Serine; L-Tryptophan; L-Cysteine; Tetrahydrofolate; 2-Oxobutanoate; Choline; 5,10-Methylenetetrahydrofolate; Hydroxypyruvate; L-Threonine; 3-Phospho-D-glycerate; Sarcosine; D-Glycerate; L-Homoserine; Creatine; 5-Aminolevulinate; L-Aspartate 4-semialdehyde; Methylglyoxal; Betaine aldehyde; Guanidinoacetate; 2-Phospho-D-glycerate; Betaine; D-Serine; 1,3-Diaminopropane; O-Phospho-L-serine; N,N-Dimethylglycine; O-Phospho-L-homoserine; [Protein]-S8-aminomethyldihydrolipoyllysine; Aminoacetone; Lipoylprotein; L-Cystathionine; Phosphatidylserine; Dihydrolipoylprotein; 4-Phospho-L-aspartate; (R)-1-Aminopropan-2-ol; 3-Phosphonooxypyruvate; L-2,4-Diaminobutanoate; L-2-Amino-3-oxobutanoic acid; L-Allothreonine; Ectoine; N(gamma)-Acetyldiaminobutyrate; 5-Hydroxyectoine; N(alpha)-Acetyl-L-2,4-diaminobutyrate; (2S,3S)-2-Acetamido-3-hydroxy-4-aminobutyrate; 4-Amino-L-allothreonine

Related pathways
* Glycolysis / Gluconeogenesis; Citrate cycle (TCA cycle); Purine metabolism; Alanine, aspartate and glutamate metabolism; Cysteine and methionine metabolism; Lysine biosynthesis; Arginine and proline metabolism; Cyanoamino acid metabolism; D-Amino acid metabolism; Glycerophospholipid metabolism; Sphingolipid metabolism; Pyruvate metabolism; Glyoxylate and dicarboxylate metabolism; Propanoate metabolism; Methane metabolism; Porphyrin metabolism; Sulfur metabolism
